Pathway: Inositol phosphate metabolism - Microplitis demolitor
KEGG pathway mdl00562
Organism: Microplitis demolitor (Eukaryotes > Animals > Insects > Hymenoptera)
Derived from the reference map by orthology, which does not show that the pathway is active here.
Class: Metabolism > Carbohydrate metabolism

## Inositol phosphate metabolism, Ins(1,3,4)P3 => phytate (module M00132, complete in this genome)
1. 1D-myo-Inositol 1,3,4-trisphosphate => 1D-myo-Inositol 1,3,4,6-tetrakisphosphate. ATP + 1D-myo-Inositol 1,3,4-trisphosphate <=> ADP + 1D-myo-Inositol 1,3,4,6-tetrakisphosphate (R03429, EC 2.7.1.159). Catalysed by inositol-1,3,4-trisphosphate 5/6-kinase / inositol-tetrakisphosphate 1-kinase: 103578390.
2. 1D-myo-Inositol 1,3,4,6-tetrakisphosphate => 1D-myo-Inositol 1,3,4,5,6-pentakisphosphate. ATP + 1D-myo-Inositol 1,3,4,6-tetrakisphosphate <=> ADP + 1D-myo-Inositol 1,3,4,5,6-pentakisphosphate (R03478, EC 2.7.1.140). Catalysed by inositol-polyphosphate multikinase: Ipk2 (103576872).
3. 1D-myo-Inositol 1,3,4,5,6-pentakisphosphate => Phytic acid. Phytic acid + ADP <=> 1D-myo-Inositol 1,3,4,5,6-pentakisphosphate + ATP (R05202, EC 2.7.1.158). Catalysed by inositol-pentakisphosphate 2-kinase: Ipk1 (103575460).

## Inositol phosphate metabolism, PI=> PIP2 => Ins(1,4,5)P3 => Ins(1,3,4,5)P4 (module M00130, partly present)
1. 1-Phosphatidyl-D-myo-inositol => 1-Phosphatidyl-1D-myo-inositol 4-phosphate. ATP + 1-Phosphatidyl-D-myo-inositol <=> ADP + 1-Phosphatidyl-1D-myo-inositol 4-phosphate (R03361, EC 2.7.1.67). Catalysed by phosphatidylinositol 4-kinase A: Pi4KIIIalpha (103578874); phosphatidylinositol 4-kinase type 2: Pi4KIIalpha (103574870); phosphatidylinositol 4-kinase B: fwd (103575529).
2. 1-Phosphatidyl-1D-myo-inositol 4-phosphate => 1-Phosphatidyl-D-myo-inositol 4,5-bisphosphate. ATP + 1-Phosphatidyl-1D-myo-inositol 4-phosphate <=> ADP + 1-Phosphatidyl-D-myo-inositol 4,5-bisphosphate (R03469, EC 2.7.1.68). Catalysed by 1-phosphatidylinositol-4-phosphate 5-kinase: PIP5K59B (103579907).
3. 1-Phosphatidyl-D-myo-inositol 4,5-bisphosphate => D-myo-Inositol 1,4,5-trisphosphate. 1-Phosphatidyl-D-myo-inositol 4,5-bisphosphate + H2O <=> D-myo-Inositol 1,4,5-trisphosphate + 1,2-Diacyl-sn-glycerol (R03435, EC 3.1.4.11). Catalysed by phosphatidylinositol phospholipase C, gamma-1: sl (103577678); phosphatidylinositol phospholipase C, beta: 103574835, 103578753, Plc21C (103579025); phosphatidylinositol phospholipase C, epsilon: 103574729.
4. D-myo-Inositol 1,4,5-trisphosphate => 1D-myo-Inositol 1,3,4,5-tetrakisphosphate. Reaction R03433. No gene is listed for this step.

## Inositol phosphate metabolism, Ins(1,3,4,5)P4 => Ins(1,3,4)P3 => myo-inositol (module M00131, partly present)
1. 1D-myo-Inositol 1,3,4,5-tetrakisphosphate => 1D-myo-Inositol 1,3,4-trisphosphate. 1D-myo-Inositol 1,3,4,5-tetrakisphosphate + H2O <=> 1D-myo-Inositol 1,3,4-trisphosphate + Orthophosphate (R03430, EC 3.1.3.56). Catalysed by inositol polyphosphate 5-phosphatase INPP5A: 5PtaseI (103570213); inositol polyphosphate 5-phosphatase INPP5J/K: 103572151, 106694287.
2. 1D-myo-Inositol 1,3,4-trisphosphate => D-myo-Inositol 3,4-bisphosphate. 1D-myo-Inositol 1,3,4-trisphosphate + H2O <=> D-myo-Inositol 3,4-bisphosphate + Orthophosphate (R03427, EC 3.1.3.57). Catalysed by inositol polyphosphate 1-phosphatase: 103579536.
3. D-myo-Inositol 3,4-bisphosphate => 1D-myo-Inositol 3-phosphate. Reaction R04372. No gene is listed for this step.
4. 1D-myo-Inositol 3-phosphate => myo-Inositol. 1D-myo-Inositol 3-phosphate + H2O <=> myo-Inositol + Orthophosphate (R01187, EC 3.1.3.25). Catalysed by myo-inositol-1(or 4)-monophosphatase: 103569408, 103576837, 103576838, 103576839, 103580466.

## Further reactions
1-Phosphatidyl-D-myo-inositol => Inositol 1-phosphate. 1-Phosphatidyl-D-myo-inositol + H2O <=> Inositol 1-phosphate + 1,2-Diacyl-sn-glycerol (R03332, EC 3.1.4.11, 4.6.1.13). Catalysed by phosphatidylinositol phospholipase C, gamma-1: sl; 1-phosphatidylinositol phosphodiesterase: 103568655, 103572022, 103580584, 106693414; phosphatidylinositol phospholipase C, beta: 103574835, 103578753, Plc21C; phosphatidylinositol phospholipase C, epsilon: 103574729.
Inositol 1-phosphate => myo-Inositol. Inositol 1-phosphate + H2O <=> myo-Inositol + Orthophosphate (R01185, EC 3.1.3.25). Catalysed by myo-inositol-1(or 4)-monophosphatase: 103569408, 103576837, 103576838, 103576839, 103580466.
myo-Inositol <=> 2,4,6/3,5-Pentahydroxycyclohexanone. myo-Inositol + NAD+ <=> 2,4,6/3,5-Pentahydroxycyclohexanone + NADH + H+ (R01183, EC 1.1.1.18). Catalysed by myo-inositol 2-dehydrogenase / D-chiro-inositol 1-dehydrogenase: 103578422.
3-Oxopropanoate => Acetyl-CoA. 3-Oxopropanoate + CoA + NAD+ <=> Acetyl-CoA + CO2 + NADH + H+ (R00705, EC 1.2.1.18, 1.2.1.27). Catalysed by malonate-semialdehyde dehydrogenase (acetylating) / methylmalonate-semialdehyde dehydrogenase: 103577441.
3-Oxopropanoate => Acetyl-CoA. 3-Oxopropanoate + CoA + NADP+ <=> Acetyl-CoA + CO2 + NADPH + H+ (R00706, EC 1.2.1.18). Catalysed by malonate-semialdehyde dehydrogenase (acetylating) / methylmalonate-semialdehyde dehydrogenase: 103577441.
Glycerone phosphate => D-Glyceraldehyde 3-phosphate. D-Glyceraldehyde 3-phosphate <=> Glycerone phosphate (R01015, EC 5.3.1.1). Catalysed by triosephosphate isomerase (TIM): Tpi (103578104).
myo-Inositol => D-Glucuronate. myo-Inositol + Oxygen <=> D-Glucuronate + H2O (R01184, EC 1.13.99.1). Catalysed by inositol oxygenase: Miox (103575821).
myo-Inositol => 1-Phosphatidyl-D-myo-inositol. CDP-diacylglycerol + myo-Inositol <=> CMP + 1-Phosphatidyl-D-myo-inositol (R01802, EC 2.7.8.11). Catalysed by CDP-diacylglycerol--inositol 3-phosphatidyltransferase: Pis (103570216).
1-Phosphatidyl-D-myo-inositol => 1-Phosphatidyl-1D-myo-inositol 3-phosphate. ATP + 1-Phosphatidyl-D-myo-inositol <=> ADP + 1-Phosphatidyl-1D-myo-inositol 3-phosphate (R03362, EC 2.7.1.137, 2.7.1.154). Catalysed by phosphatidylinositol 3-kinase: Pi3K59F (103579842); phosphatidylinositol-4-phosphate 3-kinase: Pi3K68D (103569923).
1-Phosphatidyl-1D-myo-inositol 3-phosphate => 1-Phosphatidyl-D-myo-inositol. 1-Phosphatidyl-1D-myo-inositol 3-phosphate + H2O <=> 1-Phosphatidyl-D-myo-inositol + Orthophosphate (R03363, EC 3.1.3.67). Catalysed by phosphatidylinositol-3,4,5-trisphosphate 3-phosphatase and dual-specificity protein phosphatase PTEN: Pten (103571159).
Phosphatidylinositol-3,4,5-trisphosphate => 1-Phosphatidyl-D-myo-inositol 4,5-bisphosphate. Phosphatidylinositol-3,4,5-trisphosphate + H2O <=> 1-Phosphatidyl-D-myo-inositol 4,5-bisphosphate + Orthophosphate (R04513, EC 3.1.3.67). Catalysed by phosphatidylinositol-3,4,5-trisphosphate 3-phosphatase and dual-specificity protein phosphatase PTEN: Pten.
1-Phosphatidyl-D-myo-inositol 4,5-bisphosphate => 1-Phosphatidyl-1D-myo-inositol 4-phosphate. 1-Phosphatidyl-D-myo-inositol 4,5-bisphosphate + H2O <=> 1-Phosphatidyl-1D-myo-inositol 4-phosphate + Orthophosphate (R04404, EC 3.1.3.36). Catalysed by inositol polyphosphate 5-phosphatase INPP5B/F: Ocrl (103576662); inositol polyphosphate 5-phosphatase INPP5E: INPP5E (103576177); synaptojanin: Synj (103568822).
1-Phosphatidyl-1D-myo-inositol 4-phosphate => 1-Phosphatidyl-1D-myo-inositol 3,4-bisphosphate. ATP + 1-Phosphatidyl-1D-myo-inositol 4-phosphate <=> ADP + 1-Phosphatidyl-1D-myo-inositol 3,4-bisphosphate (R05795, EC 2.7.1.154). Catalysed by phosphatidylinositol-4-phosphate 3-kinase: Pi3K68D.
1-Phosphatidyl-1D-myo-inositol 3-phosphate => 1-Phosphatidyl-1D-myo-inositol 3,5-bisphosphate. ATP + 1-Phosphatidyl-1D-myo-inositol 3-phosphate <=> ADP + 1-Phosphatidyl-1D-myo-inositol 3,5-bisphosphate (R05802, EC 2.7.1.150). Catalysed by 1-phosphatidylinositol-3-phosphate 5-kinase: fab1 (103578776).
1-Phosphatidyl-1D-myo-inositol 3,5-bisphosphate => 1-Phosphatidyl-1D-myo-inositol 5-phosphate. 1-Phosphatidyl-1D-myo-inositol 3,5-bisphosphate + H2O <=> 1-Phosphatidyl-1D-myo-inositol 5-phosphate + Orthophosphate (R10928, EC 3.1.3.95). Catalysed by myotubularin-related protein 1/2: mtm (103577732); myotubularin-related protein 3/4: 103571216; myotubularin-related protein 6/7/8: Mtmr6 (103571832); myotubularin-related protein 14: EDTP (103569705).
1-Phosphatidyl-1D-myo-inositol 5-phosphate => 1-Phosphatidyl-D-myo-inositol 4,5-bisphosphate. ATP + 1-Phosphatidyl-1D-myo-inositol 5-phosphate <=> ADP + 1-Phosphatidyl-D-myo-inositol 4,5-bisphosphate (R05803, EC 2.7.1.149). Catalysed by 1-phosphatidylinositol-5-phosphate 4-kinase: PIP4K (103573500).
1-Phosphatidyl-D-myo-inositol 4,5-bisphosphate => Phosphatidylinositol-3,4,5-trisphosphate. ATP + 1-Phosphatidyl-D-myo-inositol 4,5-bisphosphate <=> ADP + Phosphatidylinositol-3,4,5-trisphosphate (R04545, EC 2.7.1.153). Catalysed by phosphatidylinositol-4,5-bisphosphate 3-kinase catalytic subunit alpha/beta/delta: Pi3K92E (103576066).
Phosphatidylinositol-3,4,5-trisphosphate => 1-Phosphatidyl-1D-myo-inositol 3,4-bisphosphate. Phosphatidylinositol-3,4,5-trisphosphate + H2O <=> 1-Phosphatidyl-1D-myo-inositol 3,4-bisphosphate + Orthophosphate (R09827, EC 3.1.3.36). Catalysed by inositol polyphosphate 5-phosphatase INPP5B/F: Ocrl; inositol polyphosphate 5-phosphatase INPP5E: INPP5E; synaptojanin: Synj.
1-Phosphatidyl-1D-myo-inositol 3,5-bisphosphate => 1-Phosphatidyl-1D-myo-inositol 3-phosphate. 1-Phosphatidyl-1D-myo-inositol 3,5-bisphosphate + H2O <=> 1-Phosphatidyl-1D-myo-inositol 3-phosphate + Orthophosphate (R12124, EC 3.1.3.-). Catalysed by phosphatidylinositol 3,5-bisphosphate 5-phosphatase: FIG4 (103569970).
1-Phosphatidyl-1D-myo-inositol 4-phosphate => 1-Phosphatidyl-D-myo-inositol. 1-Phosphatidyl-1D-myo-inositol 4-phosphate + H2O <=> 1-Phosphatidyl-D-myo-inositol + Orthophosphate (R11680, EC 3.1.3.-). Catalysed by phosphatidylinositol 4-phosphatase: Sac1 (103573615); phosphatidylinositol 4-phosphatase: sp3 (103570190).
D-myo-Inositol 1,4,5-trisphosphate => 1D-myo-Inositol 1,4-bisphosphate. D-myo-Inositol 1,4,5-trisphosphate + H2O <=> 1D-myo-Inositol 1,4-bisphosphate + Orthophosphate (R03394, EC 3.1.3.56). Catalysed by inositol polyphosphate 5-phosphatase INPP5A: 5PtaseI; inositol polyphosphate 5-phosphatase INPP5J/K: 103572151, 106694287.
1D-myo-Inositol 1,4-bisphosphate => myo-Inositol 4-phosphate. 1D-myo-Inositol 1,4-bisphosphate + H2O <=> myo-Inositol 4-phosphate + Orthophosphate (R03393, EC 3.1.3.57). Catalysed by inositol polyphosphate 1-phosphatase: 103579536.
myo-Inositol 4-phosphate => myo-Inositol. myo-Inositol 4-phosphate + H2O <=> myo-Inositol + Orthophosphate (R01186, EC 3.1.3.25). Catalysed by myo-inositol-1(or 4)-monophosphatase: 103569408, 103576837, 103576838, 103576839, 103580466.
D-myo-Inositol 1,4,5-trisphosphate => 1D-myo-Inositol 1,4,5,6-tetrakisphosphate. ATP + D-myo-Inositol 1,4,5-trisphosphate <=> ADP + 1D-myo-Inositol 1,4,5,6-tetrakisphosphate (R05800, EC 2.7.1.151). Catalysed by inositol-polyphosphate multikinase: Ipk2.
1D-myo-Inositol 1,4,5,6-tetrakisphosphate => 1D-myo-Inositol 1,3,4,5,6-pentakisphosphate. ATP + 1D-myo-Inositol 1,4,5,6-tetrakisphosphate <=> ADP + 1D-myo-Inositol 1,3,4,5,6-pentakisphosphate (R05801, EC 2.7.1.151). Catalysed by inositol-polyphosphate multikinase: Ipk2.
1D-myo-Inositol 1,3,4,5-tetrakisphosphate => D-myo-Inositol 1,4,5-trisphosphate. 1D-myo-Inositol 1,3,4,5-tetrakisphosphate + H2O <=> D-myo-Inositol 1,4,5-trisphosphate + Orthophosphate (R03434, EC 3.1.3.62). Catalysed by multiple inositol-polyphosphate phosphatase / 2,3-bisphosphoglycerate 3-phosphatase: 103569701, 103579775.
1D-myo-Inositol 1,3,4-trisphosphate => 1D-myo-Inositol 1,3,4,5-tetrakisphosphate. ATP + 1D-myo-Inositol 1,3,4-trisphosphate <=> ADP + 1D-myo-Inositol 1,3,4,5-tetrakisphosphate (R03428, EC 2.7.1.159). Catalysed by inositol-1,3,4-trisphosphate 5/6-kinase / inositol-tetrakisphosphate 1-kinase: 103578390.
Phytic acid => 1-Diphosinositol pentakisphosphate. ATP + Phytic acid <=> ADP + 1-Diphosinositol pentakisphosphate (R05799, EC 2.7.4.24). Catalysed by inositol-hexakisphosphate/diphosphoinositol-pentakisphosphate 1-kinase: l(1)G0196 (103579974).
1-Diphosinositol pentakisphosphate => 1D-myo-Inositol 1,5-bis(diphosphate) 2,3,4,6-tetrakisphosphate. ATP + 1-Diphosinositol pentakisphosphate <=> ADP + 1D-myo-Inositol 1,5-bis(diphosphate) 2,3,4,6-tetrakisphosphate (R10548, EC 2.7.4.21). Catalysed by inositol-hexakisphosphate 5-kinase: Ip6k (103572112).
Phytic acid => 5-PP-InsP5. ATP + Phytic acid <=> ADP + 5-PP-InsP5 (R09087, EC 2.7.4.21). Catalysed by inositol-hexakisphosphate 5-kinase: Ip6k.
5-PP-InsP5 => 1D-myo-Inositol 1,5-bis(diphosphate) 2,3,4,6-tetrakisphosphate. ATP + 5-PP-InsP5 <=> ADP + 1D-myo-Inositol 1,5-bis(diphosphate) 2,3,4,6-tetrakisphosphate (R08964, EC 2.7.4.24). Catalysed by inositol-hexakisphosphate/diphosphoinositol-pentakisphosphate 1-kinase: l(1)G0196.
1D-myo-Inositol 3,4,5,6-tetrakisphosphate <=> 1D-myo-Inositol 1,3,4,5,6-pentakisphosphate. ATP + 1D-myo-Inositol 3,4,5,6-tetrakisphosphate <=> ADP + 1D-myo-Inositol 1,3,4,5,6-pentakisphosphate (R03479, EC 2.7.1.134). Catalysed by inositol-1,3,4-trisphosphate 5/6-kinase / inositol-tetrakisphosphate 1-kinase: 103578390.
D-Glucose 6-phosphate <=> 1D-myo-Inositol 3-phosphate (R07324, EC 5.5.1.4). Catalysed by myo-inositol-1-phosphate synthase: Inos (103577634).
1D-chiro-Inositol <=> 1-Keto-D-chiro-inositol. 1D-chiro-Inositol + NAD+ <=> 1-Keto-D-chiro-inositol + NADH + H+ (R09951, EC 1.1.1.369). Catalysed by myo-inositol 2-dehydrogenase / D-chiro-inositol 1-dehydrogenase: 103578422.

## Other genes on the map
IP3K1 (103572141): inositol-trisphosphate 3-kinase
IP3K2 (103578135): inositol-trisphosphate 3-kinase

## Modules complete in this genome
Inositol phosphate metabolism, Ins(1,3,4)P3 => phytate (M00132)
